# Pentose phosphate pathway - Nitratireductor rhodophyticola
KEGG pathway nrh00030
Organism: Nitratireductor rhodophyticola (Prokaryotes > Bacteria > Alphaproteobacteria > Nitratireductor)
Genes are placed on KEGG's reference pathway by orthology. The organism may not use every step.
Class: Metabolism > Carbohydrate metabolism

The pentose phosphate pathway is a process of glucose turnover that produces NADPH as reducing equivalents and pentoses as essential parts of nucleotides. There are two different phases in the pathway. One is irreversible oxidative phase in which glucose-6P is converted to ribulose-5P by oxidative decarboxylation, and NADPH is generated. The other is reversible non-oxidative phase in which phosphorylated sugars are interconverted to generate xylulose-5P, ribulose-5P, and ribose-5P. Phosphoribosyl pyrophosphate (PRPP) formed from ribose-5P is an activated compound used in the biosynthesis of histidine and purine/pyrimidine nucleotides. This pathway map also shows the Entner-Doudoroff pathway where 6-P-gluconate is dehydrated and then cleaved into pyruvate and glyceraldehyde-3P.

## Pentose phosphate pathway (Pentose phosphate cycle) (module M00004, complete in this genome)
1. beta-D-Glucose 6-phosphate => D-Glucono-1,5-lactone 6-phosphate. beta-D-Glucose 6-phosphate + NADP+ <=> D-Glucono-1,5-lactone 6-phosphate + NADPH + H+ (R02736, EC 1.1.1.363, 1.1.1.49). Catalysed by glucose-6-phosphate 1-dehydrogenase: zwf (T8J41_02175). Alternatively: beta-D-Glucose 6-phosphate + NAD+ <=> D-Glucono-1,5-lactone 6-phosphate + NADH + H+ (R10907, EC 1.1.1.363). Catalysed by glucose-6-phosphate 1-dehydrogenase: zwf.
2. D-Glucono-1,5-lactone 6-phosphate => 6-Phospho-D-gluconate. D-Glucono-1,5-lactone 6-phosphate + H2O <=> 6-Phospho-D-gluconate (R02035, EC 3.1.1.31). Catalysed by 6-phosphogluconolactonase: pgl (T8J41_02180).
3. 6-Phospho-D-gluconate => D-Ribulose 5-phosphate. 6-Phospho-D-gluconate + NADP+ <=> D-Ribulose 5-phosphate + CO2 + NADPH + H+ (R01528, EC 1.1.1.44). Catalysed by 6-phosphogluconate dehydrogenase: gndA (T8J41_22465). Alternatively: 6-Phospho-D-gluconate + NAD+ <=> D-Ribulose 5-phosphate + CO2 + NADH + H+ (R10221, EC 1.1.1.343). Catalysed by 6-phosphogluconate dehydrogenase: gndA.
4. D-Ribulose 5-phosphate <=> D-Xylulose 5-phosphate (R01529, EC 5.1.3.1). Catalysed by ribulose-phosphate 3-epimerase: rpe (T8J41_08650).
5. From the product of step 3: D-Ribulose 5-phosphate <=> D-Ribose 5-phosphate. D-Ribose 5-phosphate <=> D-Ribulose 5-phosphate (R01056, EC 5.3.1.6). Catalysed by ribose 5-phosphate isomerase A: rpiA (T8J41_14710).
6. D-Ribose 5-phosphate + D-Xylulose 5-phosphate <=> Sedoheptulose 7-phosphate + D-Glyceraldehyde 3-phosphate. Sedoheptulose 7-phosphate + D-Glyceraldehyde 3-phosphate <=> D-Ribose 5-phosphate + D-Xylulose 5-phosphate (R01641, EC 2.2.1.1). Catalysed by transketolase: tkt (T8J41_07165).
7. Sedoheptulose 7-phosphate + D-Glyceraldehyde 3-phosphate <=> D-Erythrose 4-phosphate + D-Fructose 6-phosphate (R08575, EC 2.2.1.2). Catalysed by transaldolase: fsa (T8J41_07460).
8. D-Erythrose 4-phosphate + D-Xylulose 5-phosphate <=> D-Fructose 6-phosphate + D-Glyceraldehyde 3-phosphate. D-Fructose 6-phosphate + D-Glyceraldehyde 3-phosphate <=> D-Erythrose 4-phosphate + D-Xylulose 5-phosphate (R01067, EC 2.2.1.1). Catalysed by transketolase: tkt.
9. D-Fructose 6-phosphate <=> alpha-D-Glucose 6-phosphate. alpha-D-Glucose 6-phosphate <=> D-Fructose 6-phosphate (R13199, EC 5.3.1.9). Catalysed by glucose-6-phosphate isomerase: pgi (T8J41_05015).
10. alpha-D-Glucose 6-phosphate <=> beta-D-Glucose 6-phosphate (R02739, EC 5.3.1.9). Catalysed by glucose-6-phosphate isomerase: pgi.

## Entner-Doudoroff pathway, glucose-6P => glyceraldehyde-3P + pyruvate (module M00008, complete in this genome)
1. beta-D-Glucose 6-phosphate => D-Glucono-1,5-lactone 6-phosphate. Reaction R02736 (zwf), as in step 1 of module M00004.
2. D-Glucono-1,5-lactone 6-phosphate => 6-Phospho-D-gluconate. Reaction R02035 (pgl), as in step 2 of module M00004.
3. 6-Phospho-D-gluconate => 2-Dehydro-3-deoxy-6-phospho-D-gluconate. 6-Phospho-D-gluconate <=> 2-Dehydro-3-deoxy-6-phospho-D-gluconate + H2O (R02036, EC 4.2.1.12). Catalysed by phosphogluconate dehydratase: edd (T8J41_02185).
4. 2-Dehydro-3-deoxy-6-phospho-D-gluconate <=> D-Glyceraldehyde 3-phosphate + Pyruvate (R05605, EC 4.1.2.14). Catalysed by 2-dehydro-3-deoxyphosphogluconate aldolase / (4S)-4-hydroxy-2-oxoglutarate aldolase: T8J41_10605.

## Further reactions
  D-Fructose 6-phosphate => D-Fructose 1,6-bisphosphate. ATP + D-Fructose 6-phosphate <=> ADP + D-Fructose 1,6-bisphosphate (R00756, EC 2.7.1.11). Catalysed by ATP-dependent phosphofructokinase / diphosphate-dependent phosphofructokinase: T8J41_08120.
  D-Fructose 1,6-bisphosphate <=> D-Glyceraldehyde 3-phosphate. D-Fructose 1,6-bisphosphate <=> Glycerone phosphate + D-Glyceraldehyde 3-phosphate (R01068, EC 4.1.2.13). Catalysed by fructose-bisphosphate aldolase, class I: T8J41_07145.
  D-Ribose 5-phosphate <=> 5-Phospho-alpha-D-ribose 1-diphosphate. ATP + D-Ribose 5-phosphate <=> AMP + 5-Phospho-alpha-D-ribose 1-diphosphate (R01049, EC 2.7.6.1). Catalysed by ribose-phosphate pyrophosphokinase: T8J41_11750.
  2-Dehydro-3-deoxy-D-gluconate => 2-Dehydro-3-deoxy-6-phospho-D-gluconate. ATP + 2-Dehydro-3-deoxy-D-gluconate <=> ADP + 2-Dehydro-3-deoxy-6-phospho-D-gluconate (R01541, EC 2.7.1.45). Catalysed by 2-dehydro-3-deoxygluconokinase: T8J41_07715.
  D-Fructose 6-phosphate <=> D-Fructose 1,6-bisphosphate. Diphosphate + D-Fructose 6-phosphate <=> Orthophosphate + D-Fructose 1,6-bisphosphate (R00764, EC 2.7.1.90). Catalysed by ATP-dependent phosphofructokinase / diphosphate-dependent phosphofructokinase: T8J41_08120.
  D-Fructose 1,6-bisphosphate => D-Fructose 6-phosphate. D-Fructose 1,6-bisphosphate + H2O <=> D-Fructose 6-phosphate + Orthophosphate (R00762, EC 3.1.3.11). Catalysed by fructose-1,6-bisphosphatase II / sedoheptulose-1,7-bisphosphatase: glpX (T8J41_14335).
  alpha-D-Glucose 6-phosphate <=> beta-D-Fructose 6-phosphate (R02740, EC 5.3.1.9). Catalysed by glucose-6-phosphate isomerase: pgi.
  D-Glycerate => 2-Phospho-D-glycerate. D-Glycerate + ATP <=> 2-Phospho-D-glycerate + ADP (R08572, EC 2.7.1.165). Catalysed by glycerate 2-kinase: T8J41_10180, T8J41_15555.
  D-Glucono-1,5-lactone => D-Gluconic acid. D-Glucono-1,5-lactone + H2O <=> D-Gluconic acid (R01519, EC 3.1.1.17). Catalysed by gluconolactonase: T8J41_04775.
  D-Ribose <=> D-Ribose 5-phosphate. ATP + D-Ribose <=> ADP + D-Ribose 5-phosphate (R01051, EC 2.7.1.15). Catalysed by ribokinase: T8J41_03665, rbsK (T8J41_21980).
  alpha-D-Ribose 1-phosphate <=> D-Ribose 5-phosphate (R01057, EC 5.4.2.2, 5.4.2.7). Catalysed by phosphopentomutase: T8J41_03090; phosphomannomutase / phosphoglucomutase: T8J41_19085.
  2-Deoxy-D-ribose 1-phosphate <=> 2-Deoxy-D-ribose 5-phosphate (R02749, EC 5.4.2.7). Catalysed by phosphopentomutase: T8J41_03090.
  2-Deoxy-D-ribose 5-phosphate <=> D-Glyceraldehyde 3-phosphate. 2-Deoxy-D-ribose 5-phosphate <=> D-Glyceraldehyde 3-phosphate + Acetaldehyde (R01066, EC 4.1.2.4). Catalysed by deoxyribose-phosphate aldolase: deoC (T8J41_22235).
  Deoxyribose <=> 2-Deoxy-D-ribose 5-phosphate. 2-Deoxy-D-ribose 5-phosphate + ADP <=> Deoxyribose + ATP (R02750, EC 2.7.1.15, 2.7.1.229). Catalysed by ribokinase: T8J41_03665, rbsK.
  D-Ribose 1,5-bisphosphate => 5-Phospho-alpha-D-ribose 1-diphosphate. D-Ribose 1,5-bisphosphate + ATP <=> 5-Phospho-alpha-D-ribose 1-diphosphate + ADP (R06836, EC 2.7.4.23). Catalysed by ribose 1,5-bisphosphokinase: phnN (T8J41_03420).

## Modules complete in this genome
  Pentose phosphate pathway (Pentose phosphate cycle) (M00004)
  PRPP biosynthesis, ribose-5P => PRPP (M00005)
  Pentose phosphate pathway, oxidative phase, glucose-6P => ribulose-5P (M00006)
  Pentose phosphate pathway, non-oxidative phase, fructose-6P => ribose-5P (M00007)
  Entner-Doudoroff pathway, glucose-6P => glyceraldehyde-3P + pyruvate (M00008)
